# Ubiquinone and other terpenoid-quinone biosynthesis - Dermacoccus abyssi
KEGG pathway day00130
Organism: Dermacoccus abyssi (Prokaryotes > Bacteria > Actinomycetota > Dermacoccus)
The steps and any description are KEGG's general ones. This genome's genes are matched to them by orthology.
Class: Metabolism > Metabolism of cofactors and vitamins

[Menaquinone biosynthesis, chorismate (+ polyprenyl-PP) => menaquinol (module M00116, partly present)]
Step 1: Chorismate <=> Isochorismate (R01717, EC 5.4.4.2). Catalysed by menaquinone-specific isochorismate synthase: FV141_02860.
Step 2: Isochorismate => 2-Succinyl-5-enolpyruvyl-6-hydroxy-3-cyclohexene-1-carboxylate. Isochorismate + 2-Oxoglutarate <=> 2-Succinyl-5-enolpyruvyl-6-hydroxy-3-cyclohexene-1-carboxylate + CO2 (R08165, EC 2.2.1.9). Catalysed by 2-succinyl-5-enolpyruvyl-6-hydroxy-3-cyclohexene-1-carboxylate synthase: menD (FV141_02850).
Step 3: 2-Succinyl-5-enolpyruvyl-6-hydroxy-3-cyclohexene-1-carboxylate => (1R,6R)-6-Hydroxy-2-succinylcyclohexa-2,4-diene-1-carboxylate. Reaction R08166. No gene is listed for this step.
Step 4: (1R,6R)-6-Hydroxy-2-succinylcyclohexa-2,4-diene-1-carboxylate => 2-Succinylbenzoate. 2-Succinylbenzoate + H2O <=> (1R,6R)-6-Hydroxy-2-succinylcyclohexa-2,4-diene-1-carboxylate (R04031, EC 4.2.1.113). Catalysed by o-succinylbenzoate synthase: FV141_11605.
Step 5: 2-Succinylbenzoate => 2-Succinylbenzoyl-CoA. ATP + 2-Succinylbenzoate + CoA <=> AMP + Diphosphate + 2-Succinylbenzoyl-CoA (R04030, EC 6.2.1.26). Catalysed by o-succinylbenzoate---CoA ligase: FV141_11665.
Step 6: 2-Succinylbenzoyl-CoA <=> 1,4-Dihydroxy-2-naphthoyl-CoA. 2-Succinylbenzoyl-CoA <=> 1,4-Dihydroxy-2-naphthoyl-CoA + H2O (R07263, EC 4.1.3.36). Catalysed by naphthoate synthase: FV141_11645.
Step 7: 1,4-Dihydroxy-2-naphthoyl-CoA => 1,4-Dihydroxy-2-naphthoate. Reaction R07262. No gene is listed for this step.
Step 8: 1,4-Dihydroxy-2-naphthoate + all-trans-Polyprenyl diphosphate => Demethylmenaquinol. all-trans-Polyprenyl diphosphate + 1,4-Dihydroxy-2-naphthoate <=> Demethylmenaquinol + Diphosphate + CO2 (R10757, EC 2.5.1.74). Catalysed by 1,4-dihydroxy-2-naphthoate polyprenyltransferase: FV141_11670.
Step 9: Demethylmenaquinol => Menaquinol. Demethylmenaquinol + S-Adenosyl-L-methionine <=> Menaquinol + S-Adenosyl-L-homocysteine (R09736, EC 2.1.1.163). Catalysed by demethylmenaquinone methyltransferase / 2-methoxy-6-polyprenyl-1,4-benzoquinol methylase: FV141_02865.

[Further reactions]
  2-Methoxy-6-all-trans-polyprenyl-1,4-benzoquinol => 5-Methoxy-2-methyl-3-(all-trans-polyprenyl)benzene-1,4-diol. S-Adenosyl-L-methionine + 2-Methoxy-6-all-trans-polyprenyl-1,4-benzoquinol <=> S-Adenosyl-L-homocysteine + 5-Methoxy-2-methyl-3-(all-trans-polyprenyl)benzene-1,4-diol (R09737, EC 2.1.1.201). Catalysed by demethylmenaquinone methyltransferase / 2-methoxy-6-polyprenyl-1,4-benzoquinol methylase: FV141_02865.
  Phylloquinone => Phylloquinol. Phylloquinone + NADH + H+ <=> Phylloquinol + NAD+ (R03816, EC 1.6.5.2). Catalysed by NAD(P)H dehydrogenase (quinone): FV141_13585.
  Menaquinone => Menaquinol. Menaquinone + H+ + NADH <=> Menaquinol + NAD+ (R02964, EC 1.6.5.2). Catalysed by NAD(P)H dehydrogenase (quinone): FV141_13585.
  2-Polyprenyl-6-methoxy-1,4-benzoquinone + S-Adenosyl-L-methionine <=> 2-Polyprenyl-3-methyl-6-methoxy-1,4-benzoquinone + S-Adenosyl-L-homocysteine (R08774). Catalysed by demethylmenaquinone methyltransferase / 2-methoxy-6-polyprenyl-1,4-benzoquinol methylase: FV141_02865.
